Glycosylphosphatidylinositol-anchor biosynthesis in Fibroporia radiculosa

Class: Glycolipid biosynthesis. Proteins placed by automatic annotation (unreviewed entries).

Other members. Genes: FIBRA_01228 (J4G0V5), FIBRA_03256 (J4G4S1), FIBRA_08187 (J4GGR7), FIBRA_00867 (J4GIT0), FIBRA_01280 (J4GJR7), FIBRA_04048 (J4GNW3), FIBRA_06461 (J4GSS4), FIBRA_06571 (J4GT01), FIBRA_04058 (J4H2R5), FIBRA_06912 (J4H4B9), FIBRA_02908 (J4HVP3), FIBRA_07545 (J4IBV7), FIBRA_08506 (J4ICE2)
